4 hydroxyphenylacetate catabolism in Thiothrix caldifontis DSM 21228
Subsystem of EMBL GEMs Thiothrix caldifontis DSM 21228, a genome-scale metabolic model of Thiothrix caldifontis DSM 21228. It holds 6 reactions and 2 genes.
The model file names no subsystems; reactions are grouped by the subsystem or pathway that their identifiers have in BiGG, VMH, KEGG or MetaCyc, so a group may be only a fragment of its pathway.

1. 3 4 dihydroxyphenylacetate 2 3 dioxygenase (DHPDO), EC 1.13.11.15
   O2 + 3-4-Dihydroxyphenylacetate → H+ + 2-Hydroxy-5-carboxymethylmuconate-Semialdehyde  (cytosol)
   Genes: WP_093065543.1

2. 4 carboxy 2 hydroxymuconate 6 semialdehyde dehydrogenase (CMCMSAD), EC 1.2.1.60
   H2O + NAD+ + 2-Hydroxy-5-carboxymethylmuconate-Semialdehyde → 2 H+ + NADH + 5-Carboxymethyl-2-hydroxymuconate  (cytosol)

3. 5 carboxymethyl 2 hydroxymuconate delta isomerase (CMHMI), EC 5.3.3.10
   5-Carboxymethyl-2-hydroxymuconate → 5-Carboxy-2-oxohept-3-enedioate  (cytosol)

4. 5 carboxy 2 oxohept 3 enedioate decarboxylation (OPTCCL)
   H+ + 5-Carboxy-2-oxohept-3-enedioate → CO2 + 2-Hydroxyhepta-2-4-dienedioate  (cytosol)
   Genes: WP_093066294.1

5. 2hh24dd hydratase (2HH24DDH)
   H2O + 2-Hydroxyhepta-2-4-dienedioate → 4-Hydroxy-2-ketopimelate  (cytosol)

6. 4h2kpi Lyase (4H2KPILY), EC 4.1.2.52
   4-Hydroxy-2-ketopimelate → Pyruvate + Succinic semialdehyde  (cytosol)